Transport in [Eubacterium] rectale (metagenomic species pangenome msp_0068)
Subsystem of Gut microbiome atlas model msp_0068, a genome-scale metabolic model of [Eubacterium] rectale (metagenomic species pangenome msp_0068). It holds 159 reactions.
The model file names no subsystems; reactions are grouped by the subsystem or pathway that their identifiers have in BiGG, VMH, KEGG or MetaCyc, so a group may be only a fragment of its pathway.

1. t_Cl
   Cl- [boundary] ⇌ Cl- [cytosol]

2. t_Sulfate
   Sulfate [boundary] ⇌ Sulfate [cytosol]

3. t_Cu2+
   Cu2+ [boundary] ⇌ Cu2+ [cytosol]

4. t_Mg
   Mg [boundary] ⇌ Mg [cytosol]

5. t_Ca2+
   Ca2+ [boundary] ⇌ Ca2+ [cytosol]

6. t_NH3
   NH3 [boundary] ⇌ NH3 [cytosol]

7. t_H2O
   H2O [boundary] ⇌ H2O [cytosol]

8. t_Biomass
   Biomass [boundary] ⇌ Biomass [cytosol]

9. t_Butyrate
   Butyrate [boundary] ⇌ Butyrate [cytosol]

10. t_D-Lactate
   D-Lactate [boundary] ⇌ D-Lactate [cytosol]

11. t_Ethanol
   Ethanol [boundary] ⇌ Ethanol [cytosol]

12. t_Formate
   Formate [boundary] ⇌ Formate [cytosol]

13. t_H2
   H2 [boundary] ⇌ H2 [cytosol]

14. t_L-Lactate
   L-Lactate [boundary] ⇌ L-Lactate [cytosol]

15. t_Nitrite
   Nitrite [boundary] ⇌ Nitrite [cytosol]

16. t_Phosphate
   Phosphate [boundary] ⇌ Phosphate [cytosol]

17. t_Propionate
   Propionate [boundary] ⇌ Propionate [cytosol]

18. t_O2
   O2 [boundary] ⇌ O2 [cytosol]

19. t_D-Glucose
   D-Glucose [boundary] ⇌ D-Glucose [cytosol]

20. t_CO2
   CO2 [boundary] ⇌ CO2 [cytosol]

21. t_Acetate
   Acetate [boundary] ⇌ Acetate [cytosol]

22. t_Succinate
   Succinate [boundary] ⇌ Succinate [cytosol]

23. t_H2S
   H2S [boundary] ⇌ H2S [cytosol]

24. t_Fe2
   Fe2+ [boundary] ⇌ Fe2+ [cytosol]

25. t_fe3
   fe3 [boundary] ⇌ fe3 [cytosol]

26. t_Acetaldehyde
   Acetaldehyde [boundary] ⇌ Acetaldehyde [cytosol]

27. t_Adenosine
   Adenosine [boundary] ⇌ Adenosine [cytosol]

28. t_AMP
   AMP [boundary] ⇌ AMP [cytosol]

29. t_Amylotriose
   Amylotriose [boundary] ⇌ Amylotriose [cytosol]

30. t_BIOT
   BIOT [boundary] ⇌ BIOT [cytosol]

31. t_Choline
   Choline [boundary] ⇌ Choline [cytosol]

32. t_Cytidine
   Cytidine [boundary] ⇌ Cytidine [cytosol]

33. t_Cytosine
   Cytosine [boundary] ⇌ Cytosine [cytosol]

34. t_DAlanine
   D-Alanine [boundary] ⇌ D-Alanine [cytosol]

35. t_Deoxyadenosine
   Deoxyadenosine [boundary] ⇌ Deoxyadenosine [cytosol]

36. t_Deoxycytidine
   Deoxycytidine [boundary] ⇌ Deoxycytidine [cytosol]

37. t_Deoxyguanosine
   Deoxyguanosine [boundary] ⇌ Deoxyguanosine [cytosol]

38. t_Deoxyinosine
   Deoxyinosine [boundary] ⇌ Deoxyinosine [cytosol]

39. t_Deoxyuridine
   Deoxyuridine [boundary] ⇌ Deoxyuridine [cytosol]

40. t_DRibose
   D-Ribose [boundary] ⇌ D-Ribose [cytosol]

41. t_DSerine
   D-Serine [boundary] ⇌ D-Serine [cytosol]

42. t_Glycerol
   Glycerol [boundary] ⇌ Glycerol [cytosol]

43. t_GSH
   GSH [boundary] ⇌ GSH [cytosol]

44. t_Guanine
   Guanine [boundary] ⇌ Guanine [cytosol]

45. t_H2S2O3
   H2S2O3 [boundary] ⇌ H2S2O3 [cytosol]

46. t_Heme
   Heme [boundary] ⇌ Heme [cytosol]

47. t_Homocysteine
   Homocysteine [boundary] ⇌ Homocysteine [cytosol]

48. t_HYXN
   HYXN [boundary] ⇌ HYXN [cytosol]

49. t_Inosine
   Inosine [boundary] ⇌ Inosine [cytosol]

50. t_LACT
   LACT [boundary] ⇌ LACT [cytosol]

51. t_LAlanine
   L-Alanine [boundary] ⇌ L-Alanine [cytosol]

52. t_LArabinose
   L-Arabinose [boundary] ⇌ L-Arabinose [cytosol]

53. t_LArginine
   L-Arginine [boundary] ⇌ L-Arginine [cytosol]

54. t_LAsparagine
   L-Asparagine [boundary] ⇌ L-Asparagine [cytosol]

55. t_LAspartate
   L-Aspartate [boundary] ⇌ L-Aspartate [cytosol]

56. t_LCysteine
   L-Cysteine [boundary] ⇌ L-Cysteine [cytosol]

57. t_LGlutamate
   L-Glutamate [boundary] ⇌ L-Glutamate [cytosol]

58. t_LGlutamine
   L-Glutamine [boundary] ⇌ L-Glutamine [cytosol]

59. t_LHistidine
   L-Histidine [boundary] ⇌ L-Histidine [cytosol]

60. t_LInositol
   L-Inositol [boundary] ⇌ L-Inositol [cytosol]

61. t_LIsoleucine
   L-Isoleucine [boundary] ⇌ L-Isoleucine [cytosol]

62. t_LLeucine
   L-Leucine [boundary] ⇌ L-Leucine [cytosol]

63. t_LLysine
   L-Lysine [boundary] ⇌ L-Lysine [cytosol]

64. t_LMethionine
   L-Methionine [boundary] ⇌ L-Methionine [cytosol]

65. t_LPhenylalanine
   L-Phenylalanine [boundary] ⇌ L-Phenylalanine [cytosol]

66. t_LThreonine
   L-Threonine [boundary] ⇌ L-Threonine [cytosol]

67. t_LTryptophan
   L-Tryptophan [boundary] ⇌ L-Tryptophan [cytosol]

68. t_LTyrosine
   L-Tyrosine [boundary] ⇌ L-Tyrosine [cytosol]

69. t_LValine
   L-Valine [boundary] ⇌ L-Valine [cytosol]

70. t_Maltose
   Maltose [boundary] ⇌ Maltose [cytosol]

71. t_Niacin
   Niacin [boundary] ⇌ Niacin [cytosol]

72. t_Ornithine
   Ornithine [boundary] ⇌ Ornithine [cytosol]

73. t_PPi
   PPi [boundary] ⇌ PPi [cytosol]

74. t_Pyridoxol
   Pyridoxol [boundary] ⇌ Pyridoxol [cytosol]

75. t_XAN
   XAN [boundary] ⇌ XAN [cytosol]

76. t_1,3Propanediol
   1,3-Propanediol [boundary] ⇌ 1,3-Propanediol [cytosol]

77. t_5Deoxyadenosine
   5'-Deoxyadenosine [boundary] ⇌ 5'-Deoxyadenosine [cytosol]

78. t_Acetoacetate
   Acetoacetate [boundary] ⇌ Acetoacetate [cytosol]

79. t_Calomide
   Calomide [boundary] ⇌ Calomide [cytosol]

80. t_Carnosine
   Carnosine [boundary] ⇌ Carnosine [cytosol]

81. t_Cbl
   Cbl [boundary] ⇌ Cbl [cytosol]

82. t_Citrate
   Citrate [boundary] ⇌ Citrate [cytosol]

83. t_CysGly
   Cys-Gly [boundary] ⇌ Cys-Gly [cytosol]

84. t_Dulcose
   Dulcose [boundary] ⇌ Dulcose [cytosol]

85. t_Glycine
   Glycine [boundary] ⇌ Glycine [cytosol]

86. t_Glycolaldehyde
   Glycolaldehyde [boundary] ⇌ Glycolaldehyde [cytosol]

87. t_LProline
   L-Proline [boundary] ⇌ L-Proline [cytosol]

88. t_Maltohexaose
   Maltohexaose [boundary] ⇌ Maltohexaose [cytosol]

89. t_Methanol
   Methanol [boundary] ⇌ Methanol [cytosol]

90. t_NAcetylDglucosamine
   N-Acetyl-D-glucosamine [boundary] ⇌ N-Acetyl-D-glucosamine [cytosol]

91. t_PM
   PM [boundary] ⇌ PM [cytosol]

92. t_Putrescine
   Putrescine [boundary] ⇌ Putrescine [cytosol]

93. t_Pyridoxal
   Pyridoxal [boundary] ⇌ Pyridoxal [cytosol]

94. t_Riboflavin
   Riboflavin [boundary] ⇌ Riboflavin [cytosol]

95. t_Sorbitol
   Sorbitol [boundary] ⇌ Sorbitol [cytosol]

96. t_Spermidine
   Spermidine [boundary] ⇌ Spermidine [cytosol]

97. t_Sucrose
   Sucrose [boundary] ⇌ Sucrose [cytosol]

98. t_Taurine
   Taurine [boundary] ⇌ Taurine [cytosol]

99. t_Thiamin
   Thiamin [boundary] ⇌ Thiamin [cytosol]

100. t_Thyminose
   Thyminose [boundary] ⇌ Thyminose [cytosol]

101. t_TRHL
   TRHL [boundary] ⇌ TRHL [cytosol]

102. t_Uracil
   Uracil [boundary] ⇌ Uracil [cytosol]

103. t_Uridine
   Uridine [boundary] ⇌ Uridine [cytosol]

104. t_Mn2+
   Mn2+ [boundary] ⇌ Mn2+ [cytosol]

105. t_Formaldehyde
   Formaldehyde [boundary] ⇌ Formaldehyde [cytosol]

106. t_Fumarate
   Fumarate [boundary] ⇌ Fumarate [cytosol]

107. t_Adenine
   Adenine [boundary] ⇌ Adenine [cytosol]

108. t_Nicotinamide
   Nicotinamide [boundary] ⇌ Nicotinamide [cytosol]

109. t_Co2+
   Co2+ [boundary] ⇌ Co2+ [cytosol]

110. t_D-Arabinose
   D-Arabinose [boundary] ⇌ D-Arabinose [cytosol]

111. t_D-Glutamate
   D-Glutamate [boundary] ⇌ D-Glutamate [cytosol]

112. t_Nitrate
   Nitrate [boundary] ⇌ Nitrate [cytosol]

113. t_Chorismate
   Chorismate [boundary] ⇌ Chorismate [cytosol]

114. t_Folate
   Folate [boundary] ⇌ Folate [cytosol]

115. t_N-Acetyl-D-mannosamine
   N-Acetyl-D-mannosamine [boundary] ⇌ N-Acetyl-D-mannosamine [cytosol]

116. t_Siroheme
   Siroheme [boundary] ⇌ Siroheme [cytosol]

117. t_Selenate
   Selenate [boundary] ⇌ Selenate [cytosol]

118. t_Menaquinone 7
   Menaquinone 7 [boundary] ⇌ Menaquinone 7 [cytosol]

119. NADH dehydrogenase (menaquinone-7 & 4 protons) (rxn13727), EC 1.6.5.3
   NADH [cytosol] + 5 H+ [cytosol] + Menaquinone 7 [cytosol] → NAD [cytosol] + mql7 [cytosol] + 4 H+ [extracellularC]

120. NADH dehydrogenase (Menaquinone 7 & 2 protons) (rxn12665)
   NADH [cytosol] + 3 H+ [cytosol] + Menaquinone 7 [cytosol] → NAD [cytosol] + mql7 [cytosol] + 2 H+ [extracellularC]

121. t_2-Demethylmenaquinone 8
   2-Demethylmenaquinone 8 [boundary] ⇌ 2-Demethylmenaquinone 8 [cytosol]

122. NADH dehydrogenase (demethylmenaquinone-8 & 3 protons) (periplasm) (rxn08974), EC 1.6.5.3
   NADH [cytosol] + 2-Demethylmenaquinone 8 [cytosol] + H+ [extracellularC] → NAD [cytosol] + 2-Demethylmenaquinol 8 [cytosol]

123. NADH dehydrogenase (demethylmenaquinone-8 & 2.8 protons) (rxn10124), EC 1.6.5.3
   NADH [cytosol] + 3.8 H+ [cytosol] + 2-Demethylmenaquinone 8 [cytosol] → NAD [cytosol] + 2-Demethylmenaquinol 8 [cytosol] + 2.8 H+ [extracellularC]

124. t_Menaquinone 8
   Menaquinone 8 [boundary] ⇌ Menaquinone 8 [cytosol]

125. NADH dehydrogenase (menaquinone-8 & 3 protons) (periplasm) (rxn08973), EC 1.6.5.3
   NADH [cytosol] + 4 H+ [cytosol] + Menaquinone 8 [cytosol] → NAD [cytosol] + Menaquinol 8 [cytosol] + 3 H+ [extracellularC]

126. NADH dehydrogenase (menaquinone-8 & 2 protons) (rxn10123), EC 1.6.5.3
   NADH [cytosol] + 3 H+ [cytosol] + Menaquinone 8 [cytosol] → NAD [cytosol] + Menaquinol 8 [cytosol] + 2 H+ [extracellularC]

127. t_Ubiquinone-8
   Ubiquinone-8 [boundary] ⇌ Ubiquinone-8 [cytosol]

128. t_2-Oxobutyrate
   2-Oxobutyrate [boundary] ⇌ 2-Oxobutyrate [cytosol]

129. t_3MOP
   3MOP [boundary] ⇌ 3MOP [cytosol]

130. t_ABEE
   ABEE [boundary] ⇌ ABEE [cytosol]

131. t_Neu5Ac
   Neu5Ac [boundary] ⇌ Neu5Ac [cytosol]

132. t_Glycerol-3-phosphate
   Glycerol-3-phosphate [boundary] ⇌ Glycerol-3-phosphate [cytosol]

133. t_H+
   H+ [boundary] ⇌ H+ [cytosol]

134. t_indol
   indol [boundary] ⇌ indol [cytosol]

135. t_Nicotinamide ribonucleotide
   Nicotinamide ribonucleotide [boundary] ⇌ Nicotinamide ribonucleotide [cytosol]

136. t_PAN
   PAN [boundary] ⇌ PAN [cytosol]

137. t_Pyridoxal phosphate
   Pyridoxal phosphate [boundary] ⇌ Pyridoxal phosphate [cytosol]

138. t_Zn2+
   Zn2+ [boundary] ⇌ Zn2+ [cytosol]

139. t_1,2-Diacyl-sn-glycerol dioctadecanoyl
   1,2-Diacyl-sn-glycerol dioctadecanoyl [boundary] ⇌ 1,2-Diacyl-sn-glycerol dioctadecanoyl [cytosol]

140. t_meso-2,6-Diaminopimelate
   meso-2,6-Diaminopimelate [boundary] ⇌ meso-2,6-Diaminopimelate [cytosol]

141. t_L-Serine
   L-Serine [boundary] ⇌ L-Serine [cytosol]

142. t_D-Fructose
   D-Fructose [boundary] ⇌ D-Fructose [cytosol]

143. t_D-Mannose
   D-Mannose [boundary] ⇌ D-Mannose [cytosol]

144. t_beta D-Galactose
   beta D-Galactose [boundary] ⇌ beta D-Galactose [cytosol]

145. t_L-Fucose
   L-Fucose [boundary] ⇌ L-Fucose [cytosol]

146. t_Arabinan
   Arabinan [boundary] ⇌ Arabinan [cytosol]

147. t_Starch
   Starch [boundary] ⇌ Starch [cytosol]

148. t_octanoate
   octanoate [boundary] ⇌ octanoate [cytosol]

149. t_Melibiose
   Melibiose [boundary] ⇌ Melibiose [cytosol]

150. t_Amylose
   Amylose [boundary] ⇌ Amylose [cytosol]

151. t_Raffinose_Melitose
   Melitose [boundary] ⇌ Melitose [cytosol]

152. t_Isovaleric_acid
   Isovaleric acid [boundary] ⇌ Isovaleric acid [cytosol]

153. t_H2O2
   H2O2 [boundary] ⇌ H2O2 [cytosol]

154. NADH dehydrogenase (ubiquinone-8 & 3 protons) (periplasm) (rxn08972), EC 1.6.5.3
   NADH [cytosol] + 4 H+ [cytosol] + Ubiquinone-8 [cytosol] → NAD [cytosol] + Ubiquinol-8 [cytosol] + 3 H+ [extracellularC]

155. NADH:ubiquinone oxidoreductase (rxn06111), EC 1.6.5.3, 1.6.99.3
   QH2 [cytosol] → Q [cytosol] + 2 H+ [extracellularC]

156. NADH dehydrogenase (ubiquinone-8 & 4 protons) (rxn13726), EC 1.6.5.3
   NADH [cytosol] + 5 H+ [cytosol] + Ubiquinone-8 [cytosol] → NAD [cytosol] + Ubiquinol-8 [cytosol] + 4 H+ [extracellularC]

157. NADH dehydrogenase (methylmenaquinone-7 & 4 protons) (rxn13729), EC 1.6.5.3
   NADH [cytosol] + 5 H+ [cytosol] + methylmenaquinone 7 [cytosol] → NAD [cytosol] + methymenaquinol 7 [cytosol] + 4 H+ [extracellularC]

158. NADH dehydrogenase (ubiquinone-8 & 3.5 protons) (rxn10122), EC 1.6.5.3
   NADH [cytosol] + 4.5 H+ [cytosol] + Ubiquinone-8 [cytosol] → NAD [cytosol] + Ubiquinol-8 [cytosol] + 3.5 H+ [extracellularC]

159. t_Sulfite
   Sulfite [boundary] ⇌ Sulfite [cytosol]